EMBL GEMs Clostridium thermoalcaliphilum DSM 7309: Glycolysis / Gluconeogenesis
Organism: Clostridium thermoalcaliphilum DSM 7309
17 reactions and 22 genes.
The model file names no subsystems; reactions are grouped by the subsystem or pathway that their identifiers have in BiGG, VMH, KEGG or MetaCyc, so a group may be only a fragment of its pathway.

reaction | equation | compartment | EC | gene rule | PMID
Enolase | D-Glycerate 2-phosphate <=> H2O + Phosphoenolpyruvate | cytosol | 4.2.1.11 | WP_079411504.1 | -
Pyruvate kinase | ADP + H+ + Phosphoenolpyruvate => ATP + Pyruvate | cytosol | 2.7.1.40 | WP_079413266.1 | -
L-lactate dehydrogenase | L-Lactate + Nicotinamide adenine dinucleotide <=> H+ + Nicotinamide adenine dinucleotide - reduced + Pyruvate | cytosol | 1.1.1.27 | WP_079411558.1 | -
Hexokinase (D-glucose:ATP) | ATP + D-Glucose => ADP + D-Glucose 6-phosphate + H+ | cytosol | 2.7.1.2 | WP_079413222.1 | -
Glucose-6-phosphate isomerase | D-Glucose 6-phosphate <=> D-Fructose 6-phosphate | cytosol | 5.3.1.9 | WP_079411369.1 | -
Phosphofructokinase | ATP + D-Fructose 6-phosphate => ADP + D-Fructose 1,6-bisphosphate + H+ | cytosol | 2.7.1.11 | WP_079413264.1 | -
Fructose-bisphosphate aldolase | D-Fructose 1,6-bisphosphate <=> Dihydroxyacetone phosphate + Glyceraldehyde 3-phosphate | cytosol | 4.1.2.13 | WP_079411946.1 or WP_079411948.1 | -
Triose-phosphate isomerase | Dihydroxyacetone phosphate <=> Glyceraldehyde 3-phosphate | cytosol | 5.3.1.1 | WP_079411500.1 | -
Glyceraldehyde-3-phosphate dehydrogenase | Glyceraldehyde 3-phosphate + Nicotinamide adenine dinucleotide + Phosphate <=> 3-Phospho-D-glyceroyl phosphate + H+ + Nicotinamide adenine dinucleotide - reduced | cytosol | 1.2.1.59 | WP_079411499.1 | -
Phosphoglycerate kinase | 3-Phospho-D-glycerate + ATP <=> 3-Phospho-D-glyceroyl phosphate + ADP | cytosol | 2.7.2.3 | WP_079411674.1 | -
Fructose-bisphosphatase | D-Fructose 1,6-bisphosphate + H2O => D-Fructose 6-phosphate + Phosphate | cytosol | 3.1.3.11 | WP_079412842.1 | -
Phosphoglycerate mutase | D-Glycerate 2-phosphate <=> 3-Phospho-D-glycerate | cytosol | 5.4.2.12 | WP_079410867.1 or WP_079411502.1 or WP_079412251.1 | -
1,4-alpha-glucan branching enzyme (glycogen -> bglycogen) | Glycogen => Branching glycogen | cytosol | 2.4.1.18 | WP_079410607.1 | -
Glycogen debranching enzyme (bglycogen -> glycogen) | Branching glycogen => Glycogen | cytosol | 2.4.1.18 | - | -
Glycogen phosphorylase | Glycogen + Phosphate => D-Glucose 1-phosphate | cytosol | - | WP_079410607.1 or WP_079410615.1 or WP_079413074.1 | -
Glucose-1-phosphate adenylyltransferase | ATP + D-Glucose 1-phosphate + H+ => ADPglucose + Diphosphate | cytosol | 2.7.7.27 | WP_079410609.1 or WP_079410611.1 | -
Glycogen synthase (ADPGlc) | ADPglucose => ADP + Glycogen + H+ | cytosol | 2.4.1.21 | WP_079410613.1 or WP_079412905.1 | -